Transport, Inner Membrane in halophilic archaeon DL31
Subsystem of KBase model GCF_000224475.1, a genome-scale metabolic model of halophilic archaeon DL31. It holds 16 reactions and 46 genes.
The model file names no subsystems; reactions are grouped by the subsystem or pathway that their identifiers have in BiGG, VMH, KEGG or MetaCyc, so a group may be only a fragment of its pathway.

- H2O [cytosol] + ATP [cytosol] + Cbl [extracellular space] → ADP [cytosol] + Phosphate [cytosol] + H+ [cytosol] + Cbl [cytosol]. Cob(1)alamin transport via ABC system (EC 3.6.3.33), encoded by HALAR_RS00525 and HALAR_RS12340 and HALAR_RS00520 and HALAR_RS00515.
- H2O [cytosol] + ATP [cytosol] + Glycerol-3-phosphate [extracellular space] → ADP [cytosol] + Phosphate [cytosol] + H+ [cytosol] + Glycerol-3-phosphate [cytosol]. ATP phosphohydrolase (glycerol-3-phosphate-importing) (EC 3.6.3.20, 7.6.2.j), encoded by HALAR_RS02410.
- H2O [cytosol] + ATP [cytosol] + L-Leucine [extracellular space] → ADP [cytosol] + Phosphate [cytosol] + H+ [cytosol] + L-Leucine [cytosol]. nonpolar-amino-acid-transporting ATPase (EC 3.6.3.22), encoded by (HALAR_RS06835 and HALAR_RS04975 and HALAR_RS10490 and HALAR_RS13120 and HALAR_RS07735 and HALAR_RS08580 and HALAR_RS11095) or (HALAR_RS06815 and HALAR_RS07715) or (HALAR_RS08570 and HALAR_RS13130 and HALAR_RS04985 and HALAR_RS07725 and HALAR_RS06820 and HALAR_RS10480) or (HALAR_RS07730 and HALAR_RS13125 and HALAR_RS08575 and HALAR_RS10485 and HALAR_RS04980) or (HALAR_RS07720 and HALAR_RS04990 and HALAR_RS06825 and HALAR_RS08565 and HALAR_RS13135 and HALAR_RS10475).
- H2O [cytosol] + ATP [cytosol] + ethanesulfonate [extracellular space] → ADP [cytosol] + Phosphate [cytosol] + H+ [cytosol] + ethanesulfonate [cytosol]. ethanesulfonate transport via ABC system, encoded by HALAR_RS04145.
- H2O [cytosol] + ATP [cytosol] + Taurine [extracellular space] → ADP [cytosol] + Phosphate [cytosol] + H+ [cytosol] + Taurine [cytosol]. ATP phosphohydrolase (taurine-importing) (EC 3.6.3.36, 3.A.1.17.-), encoded by HALAR_RS04145 or HALAR_RS04135.
- H2O [cytosol] + ATP [cytosol] + Spermidine [extracellular space] → ADP [cytosol] + Phosphate [cytosol] + H+ [cytosol] + Spermidine [cytosol]. spermidine transport via ABC system (EC 3.6.3.31), encoded by HALAR_RS01775 and HALAR_RS12395 and HALAR_RS11615 and HALAR_RS07700 and HALAR_RS11620 and HALAR_RS00380 and HALAR_RS04925 and HALAR_RS11610 and HALAR_RS11625 and HALAR_RS13070.
- H2O [cytosol] + ATP [cytosol] + Putrescine [extracellular space] → ADP [cytosol] + Phosphate [cytosol] + H+ [cytosol] + Putrescine [cytosol]. putrescine transport via ABC system (EC 3.6.3.31), encoded by HALAR_RS01775 and HALAR_RS12395 and HALAR_RS07700 and HALAR_RS11620 and HALAR_RS00380 and HALAR_RS11625 and HALAR_RS11610 and HALAR_RS11615 and HALAR_RS04925 and HALAR_RS13070.
- H2O [cytosol] + ATP [cytosol] + Isethionate [extracellular space] → ADP [cytosol] + Phosphate [cytosol] + H+ [cytosol] + Isethionate [cytosol]. Isethionate transport via ABC system, encoded by HALAR_RS04145.
- H2O [cytosol] + ATP [cytosol] + butanesulfonate [extracellular space] → ADP [cytosol] + Phosphate [cytosol] + H+ [cytosol] + butanesulfonate [cytosol]. butanesulfonate transport via ABC system, encoded by HALAR_RS04145.
- H2O [cytosol] + ATP [cytosol] + Sulfoacetate [extracellular space] → ADP [cytosol] + Phosphate [cytosol] + H+ [cytosol] + Sulfoacetate [cytosol]. sulfoacetate transport via ABC system, encoded by HALAR_RS04145.
- H2O [cytosol] + ATP [cytosol] + L-Isoleucine [extracellular space] → ADP [cytosol] + Phosphate [cytosol] + H+ [cytosol] + L-Isoleucine [cytosol]. nonpolar-amino-acid-transporting ATPase (EC 3.6.3.22), encoded by (HALAR_RS06835 and HALAR_RS04975 and HALAR_RS10490 and HALAR_RS13120 and HALAR_RS07735 and HALAR_RS08580 and HALAR_RS11095) or (HALAR_RS06815 and HALAR_RS07715) or (HALAR_RS08570 and HALAR_RS13130 and HALAR_RS04985 and HALAR_RS07725 and HALAR_RS06820 and HALAR_RS10480) or (HALAR_RS07730 and HALAR_RS13125 and HALAR_RS08575 and HALAR_RS10485 and HALAR_RS04980) or (HALAR_RS04990 and HALAR_RS07720 and HALAR_RS06825 and HALAR_RS08565 and HALAR_RS13135 and HALAR_RS10475).
- H2O [cytosol] + ATP [cytosol] + methanesulfonate [extracellular space] → ADP [cytosol] + Phosphate [cytosol] + H+ [cytosol] + methanesulfonate [cytosol]. methanesulfonate transport via ABC system, encoded by HALAR_RS04145.
- H2O [cytosol] + ATP [cytosol] + L-Valine [extracellular space] → ADP [cytosol] + Phosphate [cytosol] + H+ [cytosol] + L-Valine [cytosol]. nonpolar-amino-acid-transporting ATPase (EC 3.6.3.22), encoded by (HALAR_RS06835 and HALAR_RS04975 and HALAR_RS10490 and HALAR_RS13120 and HALAR_RS07735 and HALAR_RS08580 and HALAR_RS11095) or (HALAR_RS06815 and HALAR_RS07715) or (HALAR_RS08570 and HALAR_RS13130 and HALAR_RS04985 and HALAR_RS07725 and HALAR_RS06820 and HALAR_RS10480) or (HALAR_RS07730 and HALAR_RS13125 and HALAR_RS08575 and HALAR_RS10485 and HALAR_RS04980) or (HALAR_RS04990 and HALAR_RS07720 and HALAR_RS06825 and HALAR_RS08565 and HALAR_RS13135 and HALAR_RS10475).
- H2O [cytosol] + ATP [cytosol] + Thiamin [extracellular space] → ADP [cytosol] + Phosphate [cytosol] + H+ [cytosol] + Thiamin [cytosol]. thiamine transport via ABC system (EC 7.6.2.p), encoded by HALAR_RS12390 and HALAR_RS12385 and HALAR_RS10735.
- D-Glucose [extracellular space] + Phosphoenolpyruvate [cytosol] → Pyruvate [cytosol] + D-glucose-6-phosphate [cytosol]. D-glucose transport via PEP:Pyr PTS, no gene assigned.
- Mn2+ [extracellular space] + H+ [extracellular space] → Mn2+ [cytosol] + H+ [cytosol]. manganese transport in via proton symport (EC 2.A.55.-.-), no gene assigned.